Protein lipoylation via exogenous pathway in Streptococcus hillyeri

Class: Protein modification. Proteins placed by automatic annotation (unreviewed entries).

Sub-pathway: protein N(6)-(lipoyl)lysine from lipoate
Step 1 of 2: lipoate--protein ligase (EC 6.3.1.20). Genes: EAF07_06800 (A0A3L9DS96)
  L-lysyl-[lipoyl-carrier protein] + (R)-lipoate + ATP = N(6)-[(R)-lipoyl]-L-lysyl-[lipoyl-carrier protein] + AMP + diphosphate + H(+) [RHEA:49288]
